Organism: Leptospira santarosai str. MOR084. Proteins placed by automatic annotation (unreviewed entries).

Sub-pathway: L-serine from 3-phospho-D-glycerate
Step 1 of 3: phosphoglycerate dehydrogenase (EC 1.1.1.95); 2-oxoglutarate reductase (EC 1.1.1.399). Genes: pdxB_1 (LEP1GSC179_1421, A0A0E2BBV6)
  (2R)-3-phosphoglycerate + NAD(+) = 3-phosphooxypyruvate + NADH + H(+) [RHEA:12641]
  (R)-2-hydroxyglutarate + NAD(+) = 2-oxoglutarate + NADH + H(+) [RHEA:49612]
Step 2 of 3: phosphoserine transaminase (EC 2.6.1.52). Genes: serC (LEP1GSC179_3114, A0A0E2BC14)
  O-phospho-L-serine + 2-oxoglutarate = 3-phosphooxypyruvate + L-glutamate [RHEA:14329]
  4-(phosphooxy)-L-threonine + 2-oxoglutarate = (R)-3-hydroxy-2-oxo-4-phosphooxybutanoate + L-glutamate [RHEA:16573]
Step 3 of 3: phosphoserine phosphatase (EC 3.1.3.3). Genes: serB (LEP1GSC179_0376, A0A0E2BAL5)
  O-phospho-L-serine + H2O = L-serine + phosphate [RHEA:21208]
  O-phospho-D-serine + H2O = D-serine + phosphate [RHEA:24873]

Pathway: L-serine biosynthesis (amino-acid biosynthesis) in Leptospira santarosai str. MOR084.
